MapMan bin: Amino acid metabolism > degradation > branched-chain amino acid > valine > 3-hydroxyisobutyrate dehydrogenase
Species: Glycine max
Database: MapMan bin assignment (PLAZA 5.0)
Identifier: 4.2.7.6.1
Parent bin: Amino acid metabolism > degradation > branched-chain amino acid > valine

Genes assigned to this bin (2):
- LOC100814043 (3-hydroxyisobutyrate dehydrogenase, mitochondrial-like)
- LOC100798272 (probable 3-hydroxyisobutyrate dehydrogenase, mitochondrial)
